Organism: Leptonychotes weddellii. Proteins placed by automatic annotation (unreviewed entries).

Sub-pathway: L-homocysteine from S-adenosyl-L-homocysteine
Step 1 of 1: adenosylhomocysteinase (EC 3.13.2.1). Genes: AHCY (A0A2U3X7U6), AHCYL2 (A0A7F8QE54), AHCYL1 (A0A7F8RYR7)
  S-adenosyl-L-homocysteine + H2O = L-homocysteine + adenosine [RHEA:21708]

Pathway: L-homocysteine biosynthesis (amino-acid biosynthesis) in Leptonychotes weddellii.
